One subsystem of AGORA2 Halococcus morrhuae DSM1307, a genome-scale metabolic model of Halococcus morrhuae DSM1307, version 2.01: 23 reactions and 36 genes.
Reactions are grouped by the subsystem they have in other AGORA2 strains.

- (R)-2,3-Dihydroxy-3-methylpentanoate + Nicotinamide adenine dinucleotide phosphate ⇌ (R)-3-Hydroxy-3-methyl-2-oxopentanoate + proton + Nicotinamide adenine dinucleotide phosphate - reduced in the cytoplasm. (R)-2,3-Dihydroxy-3-methylpentanoate:NADP+ oxidoreductase (EC 1.1.1.86), encoded by g.224181.CDS.2537 or g.224181.CDS.2537.
- (S)-2-Aceto-2-hydroxybutanoate ⇌ (R)-3-Hydroxy-3-methyl-2-oxopentanoate in the cytoplasm. (S)-2-Aceto-2-hydroxybutanoate isomerase (EC 1.1.1.86, 5.4.99.3), encoded by g.224181.CDS.2537 or g.224181.CDS.2537.
- (S)-3-Hydroxyisobutyryl-CoA + Water → 3-hydroxy-2-methylpropanoate + Coenzyme A + proton in the cytoplasm. 3-hydroxyisobutyryl-CoA hydrolase (EC 3.1.2.4), no gene assigned.
- 3-hydroxy-2-methylpropanoate + Nicotinamide adenine dinucleotide → 2-methyl-3-oxopropanoate + proton + Nicotinamide adenine dinucleotide - reduced in the cytoplasm. 3 hydroxyisobutyrate dehydrogenase (EC 1.1.1.31), encoded by g.224181.CDS.238 or g.224181.CDS.793 or g.224181.CDS.2277 or g.224181.CDS.2133.
- 3-hydroxy-2-methylpropanoate + Nicotinamide adenine dinucleotide → proton + (S)-Methylmalonate semialdehyde + Nicotinamide adenine dinucleotide - reduced in the cytoplasm. 3-hydroxyisobutyrate dehydrogenase (EC 1.1.1.31), no gene assigned.
- Coenzyme A + (S)-Methylmalonate semialdehyde + Nicotinamide adenine dinucleotide → Carbon dioxide + Nicotinamide adenine dinucleotide - reduced + Propanoyl-CoA in the cytoplasm. (S)-Methylmalonate semialdehyde:NAD+ oxidoreductase (CoA-propanoylating) (EC 1.2.1.27), no gene assigned.
- 2 2-methylbutanoyl-CoA(4-) + O2 → 2 2-methylcrotonoyl-CoA(4-) + 2 Water in the cytoplasm. (S)-2-methylbutanoyl-CoA:oxygen 2,3-oxidoreductase (EC 1.3.8.1), encoded by g.224181.CDS.880 or g.224181.CDS.2569 or g.224181.CDS.1967 or g.224181.CDS.2364 or g.224181.CDS.2302 or g.224181.CDS.2997 or g.224181.CDS.349 or g.224181.CDS.507 or g.224181.CDS.667 or g.224181.CDS.2243 or g.224181.CDS.1216 or g.224181.CDS.40 or g.224181.CDS.825 or g.224181.CDS.130.
- 2-Oxoglutarate + L-isoleucine ⇌ 3-methyl-2-oxopentanoate + L-glutamate in the cytoplasm. Isoleucine Transaminase (EC 2.6.1.42), encoded by g.224181.CDS.20.
- 2-Oxoglutarate + L-leucine ⇌ 4-methyl-2-oxopentanoate + L-glutamate in the cytoplasm. Leucine Transaminase (EC 2.6.1.42, 2.6.1.6, 2.6.1.67), encoded by g.224181.CDS.20.
- 2-Oxoglutarate + L-valine ⇌ 3-methyl-2-oxobutanoate + L-glutamate in the cytoplasm. Valine Transaminase (EC 2.6.1.42, 2.6.1.6), encoded by g.224181.CDS.20.
- 3-Carboxy-3-hydroxy-4-methylpentanoate + Coenzyme A + proton ⇌ 3-methyl-2-oxobutanoate + Acetyl-CoA + Water in the cytoplasm. 3-methyl-2-oxobutanoate synthase (EC 2.3.3.13, 4.1.3.12), encoded by g.224181.CDS.2102 or g.224181.CDS.2314.
- 3-methyl-2-oxobutanoate + Coenzyme A + Nicotinamide adenine dinucleotide → Carbon dioxide + isobutyryl-CoA(4-) + Nicotinamide adenine dinucleotide - reduced in the cytoplasm. 2-oxoisovalerate dehydrogenase (acylating; 3-methyl-2-oxobutanoate) (EC 1.2.1.25), no gene assigned.
- 2 isobutyryl-CoA(4-) + O2 → 2 2-Methylprop-2-enoyl-CoA + 2 Water in the cytoplasm. acyl-CoA dehydrogenase (Isobutiryl-CoA) (EC 1.3.8.1), encoded by g.224181.CDS.1216 or g.224181.CDS.825 or g.224181.CDS.130 or g.224181.CDS.40 or g.224181.CDS.2364 or g.224181.CDS.880 or g.224181.CDS.1967 or g.224181.CDS.2569 or g.224181.CDS.667 or g.224181.CDS.507 or g.224181.CDS.349 or g.224181.CDS.2243 or g.224181.CDS.2302 or g.224181.CDS.2997.
- 3-Carboxy-2-hydroxy-4-methylpentanoate ⇌ 2-Isopropylmaleate + Water in the cytoplasm. 3-isopropylmalate dehydratase (EC 4.2.1.33), encoded by g.224181.CDS.2801 or g.224181.CDS.2201 or (g.224181.CDS.2201 and g.224181.CDS.2801).
- 2-Isopropylmaleate + Water ⇌ 3-Carboxy-3-hydroxy-4-methylpentanoate in the cytoplasm. 2-isopropylmalate hydratase (EC 4.2.1.33), encoded by g.224181.CDS.2801 or g.224181.CDS.2201 or (g.224181.CDS.2201 and g.224181.CDS.2801).
- (R)-2,3-Dihydroxy-3-methylbutanoate + Nicotinamide adenine dinucleotide phosphate ⇌ (S)-2-Acetolactate + proton + Nicotinamide adenine dinucleotide phosphate - reduced in the cytoplasm. ketol-acid reductoisomerase (2,3-dihydroxy-3-methylbutanoate) (EC 1.1.1.86), encoded by g.224181.CDS.2537 or g.224181.CDS.2537.
- (S)-2-Acetolactate + Thiamine diphosphate ⇌ Hydroxy ethyl Thiamin diphosphate + Pyruvate in the cytoplasm. 2-Acetolactate pyruvate-lyase (carboxylating) (EC 2.2.1.6), encoded by (g.224181.CDS.841 or g.224181.CDS.403 or g.224181.CDS.2640 or g.224181.CDS.2553 or g.224181.CDS.2285) and g.224181.CDS.2729.
- 2-Oxobutanoate + Hydroxy ethyl Thiamin diphosphate ⇌ (S)-2-Aceto-2-hydroxybutanoate + Thiamine diphosphate in the cytoplasm. (S)-2-Aceto-2-hydroxybutanoate pyruvate-lyase (carboxylating) (EC 2.2.1.6), encoded by (g.224181.CDS.2285 or g.224181.CDS.2553 or g.224181.CDS.2640 or g.224181.CDS.403 or g.224181.CDS.841) and g.224181.CDS.2729.
- proton + Pyruvate + Thiamine diphosphate → Carbon dioxide + Hydroxy ethyl Thiamin diphosphate in the cytoplasm. pyruvatethiamin diphosphate acetaldehydetransferase (EC 2.2.1.6), encoded by g.224181.CDS.2729 and (g.224181.CDS.841 or g.224181.CDS.2640 or g.224181.CDS.403 or g.224181.CDS.2553 or g.224181.CDS.2285).
- (S)-2-Acetolactate ⇌ 2-Oxo-3-hydroxyisovalerate in the cytoplasm. (S)-2-Acetolactate isomerase (EC 5.4.99.3, 1.1.1.86), encoded by g.224181.CDS.2537.
- (R)-2,3-Dihydroxy-3-methylbutanoate + Nicotinamide adenine dinucleotide phosphate ⇌ 2-Oxo-3-hydroxyisovalerate + proton + Nicotinamide adenine dinucleotide phosphate - reduced in the cytoplasm. ketol-acid reductoisomerase (2,3-dihydroxy-3-methylbutanoate) (EC 1.1.1.86), encoded by g.224181.CDS.2537 or g.224181.CDS.2537.
- 2-methylacetoacetyl-CoA(4-) + Coenzyme A → Acetyl-CoA + Propanoyl-CoA in the cytoplasm. 2-Methylacetyl-CoA thiolase (EC 2.3.1.16), encoded by g.224181.CDS.854 or g.224181.CDS.2966 or g.224181.CDS.2116 or g.224181.CDS.2563 or g.224181.CDS.2949.
- 3-methylbut-2-enoyl-CoA(4-) + ATP + Bicarbonate ⇌ trans-3-methylglutaconyl-CoA(5-) + ADP + proton + hydrogenphosphate in the cytoplasm. Methylcrotonyl-CoA carboxylase (EC 6.4.1.4), encoded by g.224181.CDS.1484 and unknown gene.

Subsystem: Valine, leucine, and isoleucine metabolism